16bestgem Fistulifera solaris: adenosine deoxyribonucleotides de novo biosynthesis II
Organism: Fistulifera solaris
3 reactions and 31 genes.

1. ADP reductase (ADPREDUCT-RXN)
   ADP + a reduced thioredoxin -> dADP + an oxidized thioredoxin + H2O  (cytosol)
   Genes: (FisN_2Hh595 and FisN_2Lh595) or (FisN_26Hh058 and FisN_26Lh058) or (FisN_1Hh202 and FisN_1Lh202) or (FisN_31Hh043 and FisN_31Lh043) or (FisN_2Lh247 and FisN_2Hh247) or (FisN_2Lh595 and FisN_1Hh202 and FisN_1Lh202 and FisN_2Hh595) or (FisN_13Lh302 and FisN_13Hh302)

2. nucleoside-diphosphate kinase (DADPKIN-RXN)
   ATP + dADP -> ADP + dATP  (cytosol)
   Genes: (FisN_5Lh470 and FisN_5Hh470) or (FisN_2Lh595 and FisN_1Hh202 and FisN_1Lh202 and FisN_2Hh595) or (FisN_38Lh022 and FisN_38Hh022) or (FisN_22Hu103 and FisN_3Lu215) or (FisN_1Hh202 and FisN_1Lh202) or (FisN_11Hh021 and FisN_11Lh021) or (FisN_1Hh336 and FisN_1Lh336) or (FisN_9Hh351 and FisN_9Lh351) or (FisN_2Hh595 and FisN_2Lh595) or (FisN_6Hh065 and FisN_6Lh065) or (FisN_5Hu070) or (FisN_5Hh116 and FisN_5Lh116) or (FisN_11Hh021 and FisN_22Hu103 and FisN_3Lu215 and FisN_11Lh021) or (FisN_1Hh100 and FisN_1Lh100)

3. ribonucleoside-diphosphate reductase beta chain (RXN0-747)
   ADP + a reduced NrdH glutaredoxin-like protein -> dADP + an oxidized NrdH glutaredoxin-like protein + H2O  (cytosol)
   Genes: (FisN_2Hh595 and FisN_2Lh595) or (FisN_26Hh058 and FisN_26Lh058) or (FisN_31Lh043) or (FisN_1Lh202) or (FisN_1Hh202) or (FisN_31Hh043)

Genes: FisN_2Hh595, FisN_2Lh595, FisN_26Hh058, FisN_26Lh058, FisN_1Hh202, FisN_1Lh202, FisN_31Hh043, FisN_31Lh043, FisN_2Lh247, FisN_2Hh247, FisN_13Lh302, FisN_13Hh302, FisN_5Lh470, FisN_5Hh470, FisN_38Lh022, FisN_38Hh022, FisN_22Hu103, FisN_3Lu215, FisN_11Hh021, FisN_11Lh021, FisN_1Hh336, FisN_1Lh336, FisN_9Hh351, FisN_9Lh351, FisN_6Hh065, FisN_6Lh065, FisN_5Hu070, FisN_5Hh116, FisN_5Lh116, FisN_1Hh100, FisN_1Lh100